DTMP biosynthesis via salvage pathway in Methylobacterium mesophilicum SR1.6/6

Class: Pyrimidine metabolism. Proteins placed by automatic annotation (unreviewed entries).

Sub-pathway: dTMP from thymine
Step 1 of 2: thymidine phosphorylase (EC 2.4.2.4); pyrimidine-nucleoside phosphorylase (EC 2.4.2.2). Genes: deoA (MMSR116_10085, A0A6B9FMM7)
  thymidine + phosphate = 2-deoxy-alpha-D-ribose 1-phosphate + thymine [RHEA:16037]
